Organism: Homo sapiens
Evidence: text mining, prediction, high-throughput screens or automatic expansion of pathway diagrams; not curated as such by hand

Text-mined or predicted regulation:
BMAL1 (Basic helix-loop-helix ARNT-like protein 1) induces transcription of [this gene product] [ExTRI; PMID 17928134]
NCOA1 (Nuclear receptor coactivator 1) induces transcription of [this gene product] [ExTRI; PMID 19812390]
Transcription factors without a cited paper, each regulates transcription of [this gene product]: CEBPA, E2F4, FOXA1, STAT1, TAL1, TFAP2C, TP53 [PAZAR, DoRothEA confidence D]; MBD2 [HOCOMOCO, ReMap, DoRothEA confidence C]; MEIS1, PAX8, PCGF2, TERF1, TP73 [ReMap, DoRothEA confidence D]; RUNX1 [PAZAR, ReMap, DoRothEA confidence B]; TFAP2A [RegNetwork, TRED, DoRothEA confidence D]

Target: ADRB1
Identifier: P08588
Protein name: Beta-1 adrenergic receptor